A KEGG organism pathway
Organism: Pseudomonas asgharzadehiana (Prokaryotes > Bacteria > other Gammaproteobacteria > Pseudomonas)
Derived from the reference map by orthology, which does not show that the pathway is active here.

Reactions:
- L-Tyrosine => L-Tyrosyl-tRNA(Tyr). ATP + L-Tyrosine + tRNA(Tyr) <=> AMP + Diphosphate + L-Tyrosyl-tRNA(Tyr) (R02918, EC 6.1.1.1). Catalysed by tyrosyl-tRNA synthetase: tyrS (KSS96_25915).
- L-Alanine => L-Alanyl-tRNA. ATP + L-Alanine + tRNA(Ala) <=> AMP + Diphosphate + L-Alanyl-tRNA (R03038, EC 6.1.1.7). Catalysed by alanyl-tRNA synthetase: alaS (KSS96_22005).
- L-Arginine => L-Arginyl-tRNA(Arg). ATP + L-Arginine + tRNA(Arg) <=> AMP + Diphosphate + L-Arginyl-tRNA(Arg) (R03646, EC 6.1.1.19). Catalysed by arginyl-tRNA synthetase: argS (KSS96_02960).
- L-Asparaginyl-tRNA(Asn) => L-Aspartyl-tRNA(Asn). L-Asparaginyl-tRNA(Asn) + L-Glutamate + Orthophosphate + ADP <=> L-Aspartyl-tRNA(Asn) + L-Glutamine + ATP + H2O (R04212, EC 6.3.5.6). Catalysed by aspartyl-tRNA(Asn)/glutamyl-tRNA(Gln) amidotransferase subunit A: KSS96_18730, gatA (KSS96_05115), KSS96_06050; aspartyl-tRNA(Asn)/glutamyl-tRNA(Gln) amidotransferase subunit B: gatB (KSS96_05110); aspartyl-tRNA(Asn)/glutamyl-tRNA(Gln) amidotransferase subunit C: gatC (KSS96_05120).
- L-Cysteine => L-Cysteinyl-tRNA(Cys). ATP + L-Cysteine + tRNA(Cys) <=> AMP + Diphosphate + L-Cysteinyl-tRNA(Cys) (R03650, EC 6.1.1.16). Catalysed by cysteinyl-tRNA synthetase: cysS (KSS96_18045).
- L-Glutamine => Glutaminyl-tRNA. ATP + L-Glutamine + tRNA(Gln) <=> AMP + Diphosphate + Glutaminyl-tRNA (R03652, EC 6.1.1.18). Catalysed by glutaminyl-tRNA synthetase: KSS96_18050.
- Glutaminyl-tRNA => L-Glutamyl-tRNA(Gln). Glutaminyl-tRNA + L-Glutamate + Orthophosphate + ADP <=> L-Glutamyl-tRNA(Gln) + L-Glutamine + ATP + H2O (R03905, EC 6.3.5.7). Catalysed by aspartyl-tRNA(Asn)/glutamyl-tRNA(Gln) amidotransferase subunit A: KSS96_18730, gatA, KSS96_06050; aspartyl-tRNA(Asn)/glutamyl-tRNA(Gln) amidotransferase subunit B: gatB; aspartyl-tRNA(Asn)/glutamyl-tRNA(Gln) amidotransferase subunit C: gatC.
- Glycine => Glycyl-tRNA(Gly). ATP + Glycine + tRNA(Gly) <=> AMP + Diphosphate + Glycyl-tRNA(Gly) (R03654, EC 6.1.1.14). Catalysed by glycyl-tRNA synthetase alpha chain: glyQ (KSS96_00935); glycyl-tRNA synthetase beta chain: glyS (KSS96_00930).
- L-Histidine => L-Histidyl-tRNA(His). ATP + L-Histidine + tRNA(His) <=> AMP + Diphosphate + L-Histidyl-tRNA(His) (R03655, EC 6.1.1.21). Catalysed by histidyl-tRNA synthetase: hisS (KSS96_23490).
- L-Isoleucine => L-Isoleucyl-tRNA(Ile). ATP + L-Isoleucine + tRNA(Ile) <=> AMP + Diphosphate + L-Isoleucyl-tRNA(Ile) (R03656, EC 6.1.1.5). Catalysed by isoleucyl-tRNA synthetase: ileS (KSS96_04645).
- L-Leucine => L-Leucyl-tRNA. ATP + L-Leucine + tRNA(Leu) <=> AMP + Diphosphate + L-Leucyl-tRNA (R03657, EC 6.1.1.4). Catalysed by leucyl-tRNA synthetase: leuS (KSS96_25215).
- L-Lysine => L-Lysyl-tRNA. ATP + L-Lysine + tRNA(Lys) <=> AMP + Diphosphate + L-Lysyl-tRNA (R03658, EC 6.1.1.6). Catalysed by lysyl-tRNA synthetase, class II: lysS (KSS96_06955).
- L-Methionine => L-Methionyl-tRNA. ATP + L-Methionine + tRNA(Met) <=> AMP + Diphosphate + L-Methionyl-tRNA (R03659, EC 6.1.1.10). Catalysed by methionyl-tRNA synthetase: metG (KSS96_06465).
- L-Methionyl-tRNA + 10-Formyltetrahydrofolate <=> Tetrahydrofolate + N-Formylmethionyl-tRNA (R03940, EC 2.1.2.9). Catalysed by methionyl-tRNA formyltransferase: fmt (KSS96_00965).
- L-Phenylalanine => L-Phenylalanyl-tRNA(Phe). ATP + L-Phenylalanine + tRNA(Phe) <=> AMP + Diphosphate + L-Phenylalanyl-tRNA(Phe) (R03660, EC 6.1.1.20). Catalysed by phenylalanyl-tRNA synthetase alpha chain: pheS (KSS96_19055); phenylalanyl-tRNA synthetase beta chain: pheT (KSS96_19050).
- L-Proline => L-Prolyl-tRNA(Pro). ATP + L-Proline + tRNA(Pro) <=> AMP + Diphosphate + L-Prolyl-tRNA(Pro) (R03661, EC 6.1.1.15). Catalysed by prolyl-tRNA synthetase: KSS96_23200.
- L-Serine => L-Seryl-tRNA(Ser). ATP + L-Serine + tRNA(Ser) <=> AMP + Diphosphate + L-Seryl-tRNA(Ser) (R03662, EC 6.1.1.11). Catalysed by seryl-tRNA synthetase: serS (KSS96_17695).
- L-Threonine => L-Threonyl-tRNA(Thr). ATP + L-Threonine + tRNA(Thr) <=> AMP + Diphosphate + L-Threonyl-tRNA(Thr) (R03663, EC 6.1.1.3). Catalysed by threonyl-tRNA synthetase: thrS (KSS96_19075).
- L-Tryptophan => L-Tryptophanyl-tRNA(Trp). ATP + L-Tryptophan + tRNA(Trp) <=> AMP + Diphosphate + L-Tryptophanyl-tRNA(Trp) (R03664, EC 6.1.1.2). Catalysed by tryptophanyl-tRNA synthetase: KSS96_04995.
- L-Valine => L-Valyl-tRNA(Val). ATP + L-Valine + tRNA(Val) <=> AMP + Diphosphate + L-Valyl-tRNA(Val) (R03665, EC 6.1.1.9). Catalysed by valyl-tRNA synthetase: KSS96_05945.
- L-Aspartate => L-Aspartyl-tRNA(Asp). tRNA(Asp) + L-Aspartate + ATP <=> L-Aspartyl-tRNA(Asp) + Diphosphate + AMP (R05577, EC 6.1.1.12). Catalysed by aspartyl-tRNA synthetase: aspS (KSS96_22835).
- L-Glutamate => L-Glutamyl-tRNA(Glu). tRNA(Glu) + L-Glutamate + ATP <=> L-Glutamyl-tRNA(Glu) + Diphosphate + AMP (R05578, EC 6.1.1.17). Catalysed by glutamyl-tRNA synthetase: gltX (KSS96_19380).
- L-Serine => L-Seryl-tRNA(Sec). ATP + L-Serine + tRNA(Sec) <=> AMP + Diphosphate + L-Seryl-tRNA(Sec) (R08218, EC 6.1.1.11). Catalysed by seryl-tRNA synthetase: serS.

Other genes on the map:
- KSS96_19365: tRNA-Ala [K14218]
- KSS96_19375: tRNA-Ala [K14218]
- KSS96_04190: tRNA-Ala [K14218]
- KSS96_10080: tRNA-Ala [K14218]
- KSS96_23660: tRNA-Ala [K14218]
- KSS96_24150: tRNA-Ala [K14218]
- KSS96_25900: tRNA-Ala [K14218]
- KSS96_18320: tRNA-Arg [K14219]
- KSS96_21980: tRNA-Arg [K14219]
- KSS96_21985: tRNA-Arg [K14219]
- KSS96_01750: tRNA-Arg [K14219]
- KSS96_21955: tRNA-Arg [K14219]
- KSS96_04720: tRNA-Asn [K14220]
- KSS96_19800: tRNA-Asn [K14220]
- KSS96_09765: tRNA-Asp [K14221]
- KSS96_09875: tRNA-Asp [K14221]
- KSS96_19225: tRNA-Asp [K14221]
- KSS96_19230: tRNA-Asp [K14221]
- KSS96_15665: tRNA-Cys [K14222]
- KSS96_04465: tRNA-Gln [K14223]
- KSS96_09640: tRNA-Glu [K14224]
- KSS96_09650: tRNA-Glu [K14224]
- KSS96_09660: tRNA-Glu [K14224]
- KSS96_19360: tRNA-Glu [K14224]
- KSS96_19370: tRNA-Glu [K14224]
- KSS96_09645: tRNA-Gly [K14225]
- KSS96_09655: tRNA-Gly [K14225]
- KSS96_09665: tRNA-Gly [K14225]
- KSS96_10655: tRNA-Gly [K14225]
- KSS96_25865: tRNA-Gly [K14225]
- KSS96_07925: tRNA-Gly [K14225]
- KSS96_18305: tRNA-His [K14226]
- KSS96_18315: tRNA-His [K14226]
- KSS96_04185: tRNA-Ile [K14227]
- KSS96_10075: tRNA-Ile [K14227]
- KSS96_23665: tRNA-Ile [K14227]
- KSS96_24155: tRNA-Ile [K14227]
- KSS96_25905: tRNA-OTHER [K14227]
- KSS96_03590: tRNA-Leu [K14228]
- KSS96_03595: tRNA-Leu [K14228]
- KSS96_18310: tRNA-Leu [K14228]
- KSS96_24370: tRNA-Leu [K14228]
- KSS96_23605: tRNA-Leu [K14228]
- KSS96_15520: tRNA-Leu [K14228]
- KSS96_04730: tRNA-Lys [K14229]
- KSS96_22770: tRNA-Lys [K14229]
- KSS96_23215: tRNA-Met [K14230]
- KSS96_23225: tRNA-Met [K14230]
- KSS96_24365: tRNA-Met [K14230]
- KSS96_04340: tRNA-Met [K14230]
- KSS96_26165: tRNA-Ile [K14230]
- KSS96_02535: tRNA-Phe [K14231]
- KSS96_19035: tRNA-Pro [K14232]
- KSS96_04725: tRNA-Pro [K14232]
- KSS96_04735: tRNA-Pro [K14232]
- KSS96_21990: tRNA-Ser [K14233]
- KSS96_17530: tRNA-Ser [K14233]
- KSS96_21515: tRNA-Ser [K14233]
- KSS96_08090: tRNA-Ser [K14233]
- KSS96_25860: tRNA-Thr [K14234]
- KSS96_02445: tRNA-Thr [K14234]
- KSS96_04795: tRNA-Thr [K14234]
- KSS96_25855: tRNA-Trp [K14235]
- KSS96_25870: tRNA-Tyr [K14236]
- KSS96_09760: tRNA-Val [K14237]
- KSS96_09870: tRNA-Val [K14237]
- KSS96_19235: tRNA-Val [K14237]
- KSS96_19215: tRNA-Val [K14237]

Name of this pathway: Aminoacyl-tRNA biosynthesis - Pseudomonas asgharzadehiana
KEGG pathway pasg00970
Class: Genetic Information Processing > Translation
